Xylene degradation in Epidermidibacterium keratini
Subsystem of 1891644.4 (emmamglass/ProbioticsAndWomensHealth), a genome-scale metabolic model of Epidermidibacterium keratini. It holds 3 reactions and 5 genes.
The model file names no subsystems; reactions are grouped by the subsystem or pathway that their identifiers have in BiGG, VMH, KEGG or MetaCyc, so a group may be only a fragment of its pathway.
Gene identifiers with a prefix, such as eke:EK0264_17430, appear to be sequence matches in KEGG and can belong to other species.

- 4-Methylcatechol + O2 => 2-Hydroxy-5-methyl-cis,cis-muconic semialdehyde + H+ in the cytosol. 4-Methylcatechol:oxygen 2,3-oxidoreductase(decyclizing) (EC 1.13.11.2), encoded by eke:EK0264_17430 or amd:AMED_7313 or eke:EK0264_02685 or eke:EK0264_18045.
- H2O + 2-Hydroxy-5-methyl-cis,cis-muconic semialdehyde => 2-Hydroxy-cis-hex-2,4-dienoate + Formate + H+ in the cytosol. 2-Hydroxy-5-methyl-cis,cis-muconic-semialdehyde formylhydrolase (EC 3.7.1.9), encoded by psee:FRP1_12950.
- 3-Methylcatechol + O2 => 2-Hydroxy-6-oxo-hept-2,4-dienoate + H+ in the cytosol. 3-Methylcatechol:oxygen 2,3-oxidoreductase(decyclizing) (EC 1.13.11.2), encoded by eke:EK0264_17430 or amd:AMED_7313 or eke:EK0264_02685 or eke:EK0264_18045.